Organism: Oryza sativa ssp. japonica
Source: MapMan bin assignment (PLAZA 5.0)

Genes assigned to this bin (1):
- LOC4347720 (uncharacterized LOC4347720)

MapMan bin: Cell cycle organisation > DNA replication > initiation > CDC45-recruitment factor (MCM10)
Identifier: 13.2.2.3
Parent bin: Cell cycle organisation > DNA replication > initiation
